Lelliottia_amnigena_S31_bc31_testmultiplegenomes (TheMEMOLab/SalmonMicrobialGenomeAtlas_SMGA): Pentose and glucuronate interconversions
Organism: Lelliottia amnigena
19 reactions and 37 genes.
The model file names no subsystems; reactions are grouped by the subsystem or pathway that their identifiers have in BiGG, VMH, KEGG or MetaCyc, so a group may be only a fragment of its pathway.

1. UTP alpha D glucose 1 phosphate uridylyltransferase, EC 2.7.7.9
   UTP + D-Glucose 1-phosphate → Diphosphate + UDPglucose  (cytosol)
   Genes: Lelliottia_amnigena_S31_bc31__testmultiplegenomes.RAST.CDS.7384 or Lelliottia_amnigena_S31_bc31__testmultiplegenomes.RAST.CDS.7383 or Lelliottia_amnigena_S31_bc31__testmultiplegenomes.RAST.CDS.7982

2. UDP glucose NAD plus 6 oxidoreductase, EC 1.1.1.22
   H2O + 2 Nicotinamide adenine dinucleotide + UDPglucose ⇌ 3 H+ + 2 Nicotinamide adenine dinucleotide - reduced + UDP-D-glucuronate  (cytosol)
   Genes: Lelliottia_amnigena_S31_bc31__testmultiplegenomes.RAST.CDS.7402 or Lelliottia_amnigena_S31_bc31__testmultiplegenomes.RAST.CDS.7401

3. D xylose aldose ketose isomerase, EC 5.3.1.5
   D-Xylose ⇌ D-Xylulose  (cytosol)
   Genes: Lelliottia_amnigena_S31_bc31__testmultiplegenomes.RAST.CDS.1843

4. ATP D xylulose 5 phosphotransferase, EC 2.7.1.17
   ATP + D-Xylulose → H+ + ADP + D-Xylulose 5-phosphate  (cytosol)
   Genes: Lelliottia_amnigena_S31_bc31__testmultiplegenomes.RAST.CDS.1841 or Lelliottia_amnigena_S31_bc31__testmultiplegenomes.RAST.CDS.1842

5. L ribulose 5 phosphate 4 epimerase, EC 5.1.3.4
   L-Ribulose 5-phosphate ⇌ D-Xylulose 5-phosphate  (cytosol)
   Genes: Lelliottia_amnigena_S31_bc31__testmultiplegenomes.RAST.CDS.1028 or Lelliottia_amnigena_S31_bc31__testmultiplegenomes.RAST.CDS.1027

6. D glucuronate aldose ketose isomerase, EC 5.3.1.12
   D-Glucuronate ⇌ D-Fructuronate  (cytosol)
   Genes: Lelliottia_amnigena_S31_bc31__testmultiplegenomes.RAST.CDS.3208 or Lelliottia_amnigena_S31_bc31__testmultiplegenomes.RAST.CDS.3207

7. D Mannonate NAD plus 5 oxidoreductase, EC 1.1.1.57
   Nicotinamide adenine dinucleotide + D-Mannonate ⇌ H+ + Nicotinamide adenine dinucleotide - reduced + D-Fructuronate  (cytosol)
   Genes: Lelliottia_amnigena_S31_bc31__testmultiplegenomes.RAST.CDS.7125 or Lelliottia_amnigena_S31_bc31__testmultiplegenomes.RAST.CDS.5185

8. ATP D ribulose 5 phosphotransferase, EC 2.7.1.16, 2.7.1.47
   ATP + D-Ribulose → H+ + ADP + D-Ribulose 5-phosphate  (cytosol)
   Genes: Lelliottia_amnigena_S31_bc31__testmultiplegenomes.RAST.CDS.1022 or Lelliottia_amnigena_S31_bc31__testmultiplegenomes.RAST.CDS.1023

9. D altronate hydro lyase 2 dehydro 3 deoxy D gluconate forming, EC 4.2.1.7
   D-Altronate → H2O + 2-Dehydro-3-deoxy-D-gluconate  (cytosol)
   Genes: Lelliottia_amnigena_S31_bc31__testmultiplegenomes.RAST.CDS.3209 or Lelliottia_amnigena_S31_bc31__testmultiplegenomes.RAST.CDS.3210

10. 2 Dehydro 3 deoxy D gluconate NAD plus 5 oxidoreductase, EC 1.1.1.125, 1.1.1.127
   Nicotinamide adenine dinucleotide + 2-Dehydro-3-deoxy-D-gluconate ⇌ H+ + Nicotinamide adenine dinucleotide - reduced + 2,5-Diketo-3-deoxy-D-gluconate  (cytosol)
   Genes: Lelliottia_amnigena_S31_bc31__testmultiplegenomes.RAST.CDS.3588 or Lelliottia_amnigena_S31_bc31__testmultiplegenomes.RAST.CDS.3587 or Lelliottia_amnigena_S31_bc31__testmultiplegenomes.RAST.CDS.4124 or Lelliottia_amnigena_S31_bc31__testmultiplegenomes.RAST.CDS.4125

11. 5 Dehydro 4 deoxy D glucuronate ketol isomerase, EC 5.3.1.17
   5 Dehydro 4 deoxy D glucuronate ⇌ 2,5-Diketo-3-deoxy-D-gluconate  (cytosol)
   Genes: Lelliottia_amnigena_S31_bc31__testmultiplegenomes.RAST.CDS.3586 or Lelliottia_amnigena_S31_bc31__testmultiplegenomes.RAST.CDS.3585

12. L Arabinose aldose ketose isomerase, EC 5.3.1.4
   L-Arabinose ⇌ L-Ribulose  (cytosol)
   Genes: Lelliottia_amnigena_S31_bc31__testmultiplegenomes.RAST.CDS.1024 or Lelliottia_amnigena_S31_bc31__testmultiplegenomes.RAST.CDS.1025 or Lelliottia_amnigena_S31_bc31__testmultiplegenomes.RAST.CDS.1026

13. ATP L ribulose 5 phosphotransferase, EC 2.7.1.16
   ATP + L-Ribulose → H+ + ADP + L-Ribulose 5-phosphate  (cytosol)
   Genes: Lelliottia_amnigena_S31_bc31__testmultiplegenomes.RAST.CDS.1022 or Lelliottia_amnigena_S31_bc31__testmultiplegenomes.RAST.CDS.1023

14. ATP L xylulose 1 phosphotransferase, EC 2.7.1.5
   ATP + L-Xylulose → H+ + ADP + xu1p_L  (cytosol)
   Genes: Lelliottia_amnigena_S31_bc31__testmultiplegenomes.RAST.CDS.2335 or Lelliottia_amnigena_S31_bc31__testmultiplegenomes.RAST.CDS.2336

15. L lyxose aldose ketose isomerase, EC 5.3.1.-
   L-Xylulose ⇌ L-Lyxose  (cytosol)
   Genes: Lelliottia_amnigena_S31_bc31__testmultiplegenomes.RAST.CDS.2334 or Lelliottia_amnigena_S31_bc31__testmultiplegenomes.RAST.CDS.2333

16. D Galacturonate aldose ketose isomerase, EC 5.3.1.12
   D-Galacturonate ⇌ D-Tagaturonate  (cytosol)
   Genes: Lelliottia_amnigena_S31_bc31__testmultiplegenomes.RAST.CDS.3208 or Lelliottia_amnigena_S31_bc31__testmultiplegenomes.RAST.CDS.3207

17. D Altronate NAD plus 3 oxidoreductase, EC 1.1.1.58
   Nicotinamide adenine dinucleotide + D-Altronate ⇌ H+ + Nicotinamide adenine dinucleotide - reduced + D-Tagaturonate  (cytosol)
   Genes: (Lelliottia_amnigena_S31_bc31__testmultiplegenomes.RAST.CDS.4999 or Lelliottia_amnigena_S31_bc31__testmultiplegenomes.RAST.CDS.5000) or (Lelliottia_amnigena_S31_bc31__testmultiplegenomes.RAST.CDS.5000 or Lelliottia_amnigena_S31_bc31__testmultiplegenomes.RAST.CDS.4999)

18. D Galacturonate aldose ketose isomerase, EC 5.3.1.12
   D-Galacturonate ⇌ D-Tagaturonate  (cytosol)
   Genes: Lelliottia_amnigena_S31_bc31__testmultiplegenomes.RAST.CDS.3207 or Lelliottia_amnigena_S31_bc31__testmultiplegenomes.RAST.CDS.3208

19. D mannonate hydro lyase, EC 4.2.1.8
   D-Mannonate → H2O + 2-Dehydro-3-deoxy-D-gluconate  (cytosol)
   Genes: Lelliottia_amnigena_S31_bc31__testmultiplegenomes.RAST.CDS.5193 or Lelliottia_amnigena_S31_bc31__testmultiplegenomes.RAST.CDS.5192 or Lelliottia_amnigena_S31_bc31__testmultiplegenomes.RAST.CDS.7127 or Lelliottia_amnigena_S31_bc31__testmultiplegenomes.RAST.CDS.7128